Upstream protein: Cd247
Organism: Rattus norvegicus (translated from human by orthology)
Modification: phosphorylation
Evidence: text mining, prediction, high-throughput screens or automatic expansion of pathway diagrams; not curated as such by hand; the effect may be indirect

Proteins and sites reported downstream:
1. Lcp2: Tyr128 [Sparser; PMID 28736554]